IMP biosynthesis via de novo pathway in Leyella stercorea

Class: Purine metabolism. Proteins placed by automatic annotation (unreviewed entries).

Sub-pathway: 5-amino-1-(5-phospho-D-ribosyl)imidazole from N(2)-formyl-N(1)-(5-phospho-D-ribosyl)glycinamide
Step 2 of 2: phosphoribosylformylglycinamidine cyclo-ligase (EC 6.3.3.1). Genes: DW060_05920 (A0A3R6G4Q3)
  2-formamido-N(1)-(5-O-phospho-beta-D-ribosyl)acetamidine + ATP = 5-amino-1-(5-phospho-beta-D-ribosyl)imidazole + ADP + phosphate + H(+) [RHEA:23032]

Sub-pathway: 5-amino-1-(5-phospho-D-ribosyl)imidazole-4-carboxylate from 5-amino-1-(5-phospho-D-ribosyl)imidazole (N5-CAIR route)
Step 2 of 2: 5-(carboxyamino)imidazole ribonucleotide mutase (EC 5.4.99.18). Genes: purE (DW060_03695, A0A3C0CD94)
  5-carboxyamino-1-(5-phospho-D-ribosyl)imidazole + H(+) = 5-amino-1-(5-phospho-D-ribosyl)imidazole-4-carboxylate [RHEA:13193]

Sub-pathway: 5-amino-1-(5-phospho-D-ribosyl)imidazole-4-carboxamide from 5-amino-1-(5-phospho-D-ribosyl)imidazole-4-carboxylate
Step 1 of 2: phosphoribosylaminoimidazolesuccinocarboxamide synthase (EC 6.3.2.6). Genes: purC (DW060_05935, A0A3R6MM21)
  5-amino-1-(5-phospho-D-ribosyl)imidazole-4-carboxylate + L-aspartate + ATP = (2S)-2-[5-amino-1-(5-phospho-beta-D-ribosyl)imidazole-4-carboxamido]succinate + ADP + phosphate + 2 H(+) [RHEA:22628]
Step 2 of 2: adenylosuccinate lyase (EC 4.3.2.2). Genes: DW060_01610 (A0A3R6FMK5)
  N(6)-(1,2-dicarboxyethyl)-AMP = fumarate + AMP [RHEA:16853]
  (2S)-2-[5-amino-1-(5-phospho-beta-D-ribosyl)imidazole-4-carboxamido]succinate = 5-amino-1-(5-phospho-beta-D-ribosyl)imidazole-4-carboxamide + fumarate [RHEA:23920]

Sub-pathway: N(1)-(5-phospho-D-ribosyl)glycinamide from 5-phospho-alpha-D-ribose 1-diphosphate
Step 2 of 2: phosphoribosylamine--glycine ligase (EC 6.3.4.13). Genes: purD (DW060_02120, A0A415GQT5)
  5-phospho-beta-D-ribosylamine + glycine + ATP = N(1)-(5-phospho-beta-D-ribosyl)glycinamide + ADP + phosphate + H(+) [RHEA:17453]
